L-kynurenine degradation in Pseudonocardia petroleophila

Class: Amino-acid degradation. Proteins placed by automatic annotation (unreviewed entries).

Sub-pathway: L-alanine and anthranilate from L-kynurenine
Step 1 of 1: kynureninase (EC 3.7.1.3). Genes: kynU (H6H00_21705, A0A7G7MDE5)
  L-kynurenine + H2O = anthranilate + L-alanine + H(+) [RHEA:16813]
  3-hydroxy-L-kynurenine + H2O = 3-hydroxyanthranilate + L-alanine + H(+) [RHEA:25143]
